Protein modification > phosphorylation > TKL protein kinase superfamily > LRR-X protein kinase families > protein kinase (LRR-Xa)
Glycine max, MapMan bin assignment (PLAZA 5.0)

Identifier: 18.4.1.10.1
Parent bin: Protein modification > phosphorylation > TKL protein kinase superfamily > LRR-X protein kinase families

Genes assigned to this bin (5):
LOC100801294, LOC100305365, LOC100810378, LOC100817267, LOC100814544
